Pathway: Histidine metabolism - Cellulomonas sp. H30R-01
KEGG pathway celh00340
Organism: Cellulomonas sp. H30R-01 (Prokaryotes > Bacteria > Actinomycetota > Cellulomonas)
The steps and any description are KEGG's general ones. This genome's genes are matched to them by orthology.
Class: Metabolism > Amino acid metabolism

## Histidine biosynthesis, PRPP => histidine (module M00026, complete in this genome)
1. 5-Phospho-alpha-D-ribose 1-diphosphate <=> 1-(5-Phospho-D-ribosyl)-ATP. 1-(5-Phospho-D-ribosyl)-ATP + Diphosphate <=> ATP + 5-Phospho-alpha-D-ribose 1-diphosphate (R01071, EC 2.4.2.17). Catalysed by ATP phosphoribosyltransferase: GXP71_06690.
2. 1-(5-Phospho-D-ribosyl)-ATP => Phosphoribosyl-AMP. 1-(5-Phospho-D-ribosyl)-ATP + H2O <=> Phosphoribosyl-AMP + Diphosphate (R04035, EC 3.6.1.31). Catalysed by phosphoribosyl-ATP pyrophosphohydrolase: GXP71_06695.
3. Phosphoribosyl-AMP => 5-(5-Phospho-D-ribosylaminoformimino)-1-(5-phosphoribosyl)-imidazole-4-carboxamide. Phosphoribosyl-AMP + H2O <=> 5-(5-Phospho-D-ribosylaminoformimino)-1-(5-phosphoribosyl)-imidazole-4-carboxamide (R04037, EC 3.5.4.19). Catalysed by phosphoribosyl-AMP cyclohydrolase: hisI (GXP71_05855).
4. 5-(5-Phospho-D-ribosylaminoformimino)-1-(5-phosphoribosyl)-imidazole-4-carboxamide <=> N-(5'-Phospho-D-1'-ribulosylformimino)-5-amino-1-(5''-phospho-D-ribosyl)-4-imidazolecarboxamide (R04640, EC 5.3.1.16). Catalysed by phosphoribosyl isomerase A: priA (GXP71_04975).
5. N-(5'-Phospho-D-1'-ribulosylformimino)-5-amino-1-(5''-phospho-D-ribosyl)-4-imidazolecarboxamide => D-erythro-1-(Imidazol-4-yl)glycerol 3-phosphate. N-(5'-Phospho-D-1'-ribulosylformimino)-5-amino-1-(5''-phospho-D-ribosyl)-4-imidazolecarboxamide + L-Glutamine <=> D-erythro-1-(Imidazol-4-yl)glycerol 3-phosphate + 1-(5'-Phosphoribosyl)-5-amino-4-imidazolecarboxamide + L-Glutamate (R04558, EC 4.3.2.10). Catalysed by imidazole glycerol-phosphate synthase subunit HisF: hisF (GXP71_05835); imidazole glycerol-phosphate synthase subunit HisH: hisH (GXP71_04970).
6. D-erythro-1-(Imidazol-4-yl)glycerol 3-phosphate => 3-(Imidazol-4-yl)-2-oxopropyl phosphate. D-erythro-1-(Imidazol-4-yl)glycerol 3-phosphate <=> 3-(Imidazol-4-yl)-2-oxopropyl phosphate + H2O (R03457, EC 4.2.1.19). Catalysed by imidazoleglycerol-phosphate dehydratase: hisB (GXP71_04960).
7. 3-(Imidazol-4-yl)-2-oxopropyl phosphate <=> L-Histidinol phosphate. L-Histidinol phosphate + 2-Oxoglutarate <=> 3-(Imidazol-4-yl)-2-oxopropyl phosphate + L-Glutamate (R03243, EC 2.6.1.9). Catalysed by histidinol-phosphate aminotransferase: GXP71_04955, GXP71_14025, hisC (GXP71_17630).
8. L-Histidinol phosphate => L-Histidinol. L-Histidinol phosphate + H2O <=> L-Histidinol + Orthophosphate (R03013, EC 3.1.3.15). Catalysed by histidinol-phosphatase: GXP71_02615.
9. L-Histidinol => L-Histidinal. L-Histidinol + NAD+ <=> L-Histidinal + NADH + H+ (R03012, EC 1.1.1.23). Catalysed by histidinol dehydrogenase: hisD (GXP71_04950).
10. L-Histidinal => L-Histidine. L-Histidinal + H2O + NAD+ <=> L-Histidine + NADH + H+ (R01163, EC 1.1.1.23). Catalysed by histidinol dehydrogenase: hisD.

## Histidine degradation, histidine => N-formiminoglutamate => glutamate (module M00045, partly present)
1. L-Histidine => Urocanate. L-Histidine <=> Urocanate + Ammonia (R01168, EC 4.3.1.3). Catalysed by histidine ammonia-lyase: hutH (GXP71_16845).
2. Urocanate => 4-Imidazolone-5-propanoate. 4-Imidazolone-5-propanoate <=> Urocanate + H2O (R02914, EC 4.2.1.49). Catalysed by urocanate hydratase: GXP71_16840.
3. 4-Imidazolone-5-propanoate => N-Formimino-L-glutamate. 4-Imidazolone-5-propanoate + H2O <=> N-Formimino-L-glutamate (R02288, EC 3.5.2.7). Catalysed by imidazolonepropionase: GXP71_16825.
4. N-Formimino-L-glutamate => N-Formyl-L-glutamate. Reaction R02286. No gene is listed for this step.
5. N-Formyl-L-glutamate => L-Glutamate. Reaction R00525. No gene is listed for this step.

## Modules complete in this genome
Histidine biosynthesis, PRPP => histidine (M00026)
